Organism: Rhizophagus irregularis DAOM 181602=DAOM 197198. Proteins placed by automatic annotation (unreviewed entries).

Sub-pathway: phosphatidylethanolamine from CDP-diacylglycerol
Step 2 of 2: phosphatidylserine decarboxylase (EC 4.1.1.65). Genes: PSD2 (GLOIN_2v1777007, U9TVQ1), PSD1 (GLOIN_2v1781515, A0A2P4PJW0)
  a 1,2-diacyl-sn-glycero-3-phospho-L-serine + H(+) = a 1,2-diacyl-sn-glycero-3-phosphoethanolamine + CO2 [RHEA:20828]

Not placed at a step:
Other members. Genes: GLOIN_2v1560741 (A0A2P4QEE3)

Pathway: phosphatidylethanolamine biosynthesis (phospholipid metabolism) in Rhizophagus irregularis DAOM 181602=DAOM 197198.
